Organism: Amborella trichopoda
Source: MapMan bin assignment (PLAZA 5.0)

Genes assigned to this bin (1):
- ATR0763G217

MapMan bin: Phytohormone action > salicylic acid > perception and signal transduction > receptor protein (NPR3/4)
Identifier: 11.8.2.1
Parent bin: Phytohormone action > salicylic acid > perception and signal transduction
